Glucosinolate biosynthesis in Laccaria bicolor (strain S238N-H82 / ATCC MYA-4686)
Subsystem of Path2Models BMID000000141305, a genome-scale metabolic model of Laccaria bicolor (strain S238N-H82 / ATCC MYA-4686). It holds 3 reactions and 1 gene.
The model assigns no subsystems; reactions are grouped by the KEGG pathway of their KEGG reaction, so a group may be only a fragment of its pathway. Arrows are two-way because the pipeline did not curate directions.

1. L-Valine:2-oxoglutarate aminotransferase, EC 2.6.1.42, 2.6.1.6
   3-methyl-2-oxobutanoate + L-glutamate ⇌ L-valine zwitterion + 2-oxoglutarate  (intracellular)
   Genes: LACBIDRAFT_181461
   KEGG R01214

2. L-Isoleucine:2-oxoglutarate aminotransferase, EC 2.6.1.42, 2.6.1.67
   2-oxoglutarate + L-isoleucine zwitterion ⇌ (S)-3-methyl-2-oxovalerate + L-glutamate  (intracellular)
   Genes: LACBIDRAFT_181461
   KEGG R02199

3. L-Leucine:2-oxoglutarate aminotransferase, EC 2.6.1.42, 2.6.1.6, 2.6.1.67
   4-methyl-2-oxopentanoate + L-glutamate ⇌ L-leucine zwitterion + 2-oxoglutarate  (intracellular)
   Genes: LACBIDRAFT_181461
   KEGG R01090